A KEGG organism pathway
Organism: Lichenicola cladoniae (Prokaryotes > Bacteria > Alphaproteobacteria > Lichenicola)
Projected from a reference pathway through KEGG orthologs, so not all of it need apply to this organism.

Reaction sequence 1:
1) L-Aspartate => Iminoaspartate. L-Aspartate + Oxygen <=> Iminoaspartate + Hydrogen peroxide (R00481, EC 1.4.3.16). Catalysed by L-aspartate oxidase: HN018_07905.
2) Iminoaspartate => Quinolinate. Quinolinate + 2 H2O + Orthophosphate <=> Iminoaspartate + Glycerone phosphate (R04292, EC 2.5.1.72). Catalysed by quinolinate synthase: nadA (HN018_07900).
3) Quinolinate => Nicotinate D-ribonucleotide. Nicotinate D-ribonucleotide + Diphosphate + CO2 <=> Quinolinate + 5-Phospho-alpha-D-ribose 1-diphosphate (R03348, EC 2.4.2.19). Catalysed by nicotinate-nucleotide pyrophosphorylase (carboxylating): HN018_07910.
4) Nicotinate D-ribonucleotide <=> Deamino-NAD+. ATP + Nicotinate D-ribonucleotide <=> Diphosphate + Deamino-NAD+ (R03005, EC 2.7.7.18). Catalysed by nicotinate-nucleotide adenylyltransferase: HN018_16490.
5) Deamino-NAD+ => NAD+. ATP + Deamino-NAD+ + L-Glutamine + H2O <=> AMP + Diphosphate + NAD+ + L-Glutamate (R00257, EC 6.3.5.1). Catalysed by NAD+ synthase (glutamine-hydrolysing): HN018_16735.

Further reactions:
Succinate semialdehyde => Succinate. Succinate semialdehyde + NAD+ + H2O <=> Succinate + NADH + H+ (R00713, EC 1.2.1.16, 1.2.1.24). Catalysed by succinate-semialdehyde dehydrogenase / glutarate-semialdehyde dehydrogenase: HN018_18125, HN018_23060, HN018_24590, HN018_27620; succinate-semialdehyde dehydrogenase: HN018_02340, HN018_22970.
Succinate semialdehyde => Succinate. Succinate semialdehyde + NADP+ + H2O <=> Succinate + NADPH + H+ (R00714, EC 1.2.1.16, 1.2.1.79). Catalysed by succinate-semialdehyde dehydrogenase / glutarate-semialdehyde dehydrogenase: HN018_18125, HN018_23060, HN018_24590, HN018_27620; succinate-semialdehyde dehydrogenase: HN018_02340, HN018_22970.
Nicotinate D-ribonucleotide <=> Nicotinate. Nicotinate D-ribonucleotide + Diphosphate + ADP + Orthophosphate <=> Nicotinate + 5-Phospho-alpha-D-ribose 1-diphosphate + ATP + H2O + H+ (R01724, EC 6.3.4.21). Catalysed by nicotinate phosphoribosyltransferase: HN018_13535.
Deamino-NAD+ => Nicotinate D-ribonucleotide. Deamino-NAD+ + H2O <=> AMP + Nicotinate D-ribonucleotide (R03004, EC 3.6.1.22, 3.6.1.9). Catalysed by NAD+ diphosphatase: nudC (HN018_04820); nucleoside triphosphate diphosphatase: mazG (HN018_10655).
Nicotinamide => Nicotinate. Nicotinamide + H2O <=> Nicotinate + Ammonia (R01268, EC 3.5.1.19). Catalysed by nicotinamidase/pyrazinamidase: HN018_10950.
NAD+ => Nicotinamide D-ribonucleotide. NAD+ + H2O <=> AMP + Nicotinamide D-ribonucleotide (R00103, EC 3.6.1.22, 3.6.1.9). Catalysed by NAD+ diphosphatase: nudC; nucleoside triphosphate diphosphatase: mazG.
Nicotinamide D-ribonucleotide <=> NAD+. ATP + Nicotinamide D-ribonucleotide <=> Diphosphate + NAD+ (R00137, EC 2.7.7.18). Catalysed by nicotinate-nucleotide adenylyltransferase: HN018_16490.
NAD+ => NADP+. ATP + NAD+ <=> ADP + NADP+ (R00104, EC 2.7.1.23). Catalysed by NAD+ kinase: HN018_00410.
NAD+ <=> NADP+. NADPH + NAD+ <=> NADP+ + NADH (R00112, EC 1.6.1.1). Catalysed by NAD(P) transhydrogenase: sthA (HN018_14840).
NAD+ => Nicotinamide. NAD+ + Histone N6-acetyl-L-lysine + H2O <=> Nicotinamide + Histone-L-lysine + O-Acetyl-ADP-ribose + H+ (R10633, EC 2.3.1.286). Catalysed by NAD-dependent protein deacetylase/lipoamidase: HN018_12010.
NAD+ => Nicotinamide. NAD+ + Protein N6-acetyl-L-lysine + H2O <=> Nicotinamide + Protein lysine + O-Acetyl-ADP-ribose + H+ (R10634, EC 2.3.1.286). Catalysed by NAD-dependent protein deacetylase/lipoamidase: HN018_12010.
Nicotinamide D-ribonucleotide => Nicotinate D-ribonucleotide. Nicotinamide D-ribonucleotide + H2O <=> Nicotinate D-ribonucleotide + Ammonia (R02322, EC 3.5.1.42). Catalysed by nicotinamide-nucleotide amidase: HN018_09155, HN018_09795.

This pathway is Nicotinate and nicotinamide metabolism - Lichenicola cladoniae.
KEGG pathway lck00760
Class: Metabolism > Metabolism of cofactors and vitamins

Modules complete in this genome:
NAD biosynthesis, aspartate => quinolinate => NAD (M00115)
